AMP biosynthesis via salvage pathway in Campylobacter mucosalis CCUG 21559

Class: Purine metabolism. Proteins placed by automatic annotation (unreviewed entries).

Sub-pathway: AMP from ADP
Step 1 of 1: adenylate kinase (EC 2.7.4.3). Genes: adk (CMUC_0998, A0A6G5QGL0)
  AMP + ATP = 2 ADP [RHEA:12973]

Sub-pathway: AMP from adenine
Step 1 of 1: adenine phosphoribosyltransferase (EC 2.4.2.7). Genes: apt (CMUC_1662, A0A6G5QIG1)
  AMP + diphosphate = 5-phospho-alpha-D-ribose 1-diphosphate + adenine [RHEA:16609]
